One subsystem of Gut microbiome atlas model msp_0984, a genome-scale metabolic model of unclassified Sutterellaceae (metagenomic species pangenome msp_0984): 7 reactions.
The model file names no subsystems; reactions are grouped by the subsystem or pathway that their identifiers have in BiGG, VMH, KEGG or MetaCyc, so a group may be only a fragment of its pathway.

1. UDPglucose 4-epimerase, EC 5.1.3.2
   UDP-glucose <-> UDP-galactose  (cytosol)

2. alpha-D-Glucoside glucohydrolase, EC 3.2.1.20, 3.2.1.26, 3.2.1.48
   H2O + Sucrose -> D-Glucose + D-Fructose  (cytosol)

3. Raffinose fructohydrolase, EC 3.2.1.26
   H2O + Melitose -> D-Fructose + Melibiose  (cytosol)

4. Stachyose fructohydrolase, EC 3.2.1.26
   H2O + Stachyose -> D-Fructose + Manninotriose  (cytosol)

5. D-Galactose:NAD+ 1-oxidoreductase, EC 1.1.1.21
   NADH + H+ + Galactose <-> NAD + Dulcose  (cytosol)

6. D-Galactose:NADP+ 1-oxidoreductase, EC 1.1.1.21
   NADPH + H+ + Galactose <-> NADP + Dulcose  (cytosol)

7. Protein-N(pai)-phosphohistidine:N-Acetyl-D-galactosamine, EC 2.7.1.69
   H+ + N-Acetyl-D-chondrosamine + Protein N-pros-phosphohistidine -> N-Acetyl-D-galactosamine 6-phosphate + Protein histidine  (cytosol)

Subsystem: Galactose metabolism